D-alanine biosynthesis in Cryobacterium lyxosi

Class: Amino-acid biosynthesis. Proteins placed by automatic annotation (unreviewed entries).

Sub-pathway: D-alanine from L-alanine
Step 1 of 1: alanine racemase (EC 5.1.1.1). Genes: alr (E3T27_11800, A0A4R8ZFX8)
  L-alanine = D-alanine [RHEA:20249]
